Glutathione metabolism - Thermococcus aciditolerans
KEGG pathway them00480
Organism: Thermococcus aciditolerans (Prokaryotes > Archaea > Methanobacteriota > Thermococcus)
The steps and any description are KEGG's general ones. This genome's genes are matched to them by orthology.
Class: Metabolism > Metabolism of other amino acids

[Reactions]
5-Oxoproline => L-Glutamate. ATP + 5-Oxoproline + 2 H2O <=> ADP + Orthophosphate + L-Glutamate (R00251, EC 3.5.2.9). Catalysed by 5-oxoprolinase (ATP-hydrolysing) subunit A: FPV09_01780.
Putrescine => Spermidine. S-Adenosylmethioninamine + Putrescine <=> 5'-Methylthioadenosine + Spermidine (R01920, EC 2.5.1.16). Catalysed by spermidine synthase: speE (FPV09_10980).
Cadaverine => Aminopropylcadaverine. S-Adenosylmethioninamine + Cadaverine <=> 5'-Methylthioadenosine + Aminopropylcadaverine (R08359, EC 2.5.1.16). Catalysed by spermidine synthase: speE.
